Organism: Rattus norvegicus (translated from human by orthology)

Regulation collected from pathway and interaction resources:
1. A6IQB3 activates [this gene product] [CellPhoneDB, CellTalkDB, Fantom5, HPMR, HPRD, Ramilowski2015, SIGNOR, Wang, connectomeDB2020, iTALK; PMID 8576240, 18923512]
2. Nlgn1 (Neuroligin-1) activates [this gene product] [CellPhoneDB, CellTalkDB, EMBRACE, Fantom5, Ramilowski2015, SIGNOR, connectomeDB2020, iTALK, talklr; PMID 7736595, 18923512]
3. Nlgn2 (Neuroligin-2) activates [this gene product] [CellPhoneDB, CellTalkDB, EMBRACE, Fantom5, HPMR, Ramilowski2015, SIGNOR, Wang, connectomeDB2020, iTALK; PMID 8576240, 18923512]
4. Fgfr4 (Fibroblast growth factor receptor 4) acts on [this gene product] [Cellinker; PMID 32589946]
5. Nxph1 (Neurexophilin-1) activates [this gene product] [CellTalkDB, EMBRACE, Fantom5, HPMR, Ramilowski2015, Wang, connectomeDB2020, iTALK; PMID 9856994]
6. Nxph3 activates [this gene product] [CellTalkDB, EMBRACE, Fantom5, HPMR, Ramilowski2015, Wang, connectomeDB2020, iTALK; PMID 9856994]
7. Tnfrsf11b (Tumor necrosis factor receptor superfamily member 11B) acts on [this gene product] [Cellinker; PMID 32589946]
8. Binding partners, no direction known: Ddx24 [HPRD, SPIKE; PMID 16169070]

Target: Nrxn2
Identifier: A0A8I6GD15